Pathway: Glycerolipid metabolism - Methylobacterium aquaticum
KEGG pathway maqu00561
Organism: Methylobacterium aquaticum (Prokaryotes > Bacteria > Alphaproteobacteria > Methylobacterium)
Derived from the reference map by orthology, which does not show that the pathway is active here.
Class: Metabolism > Lipid metabolism

Reactions:
- 1-Acyl-sn-glycerol 3-phosphate => Phosphatidate. Phosphatidate + CoA <=> 1-Acyl-sn-glycerol 3-phosphate + Acyl-CoA (R02241, EC 2.3.1.51). Catalysed by 1-acyl-sn-glycerol-3-phosphate acyltransferase: plsC (Maq22A_2p40835), plsC (Maq22A_c09980).
- Glycerol => sn-Glycerol 3-phosphate. ATP + Glycerol <=> ADP + sn-Glycerol 3-phosphate (R00847, EC 2.7.1.30). Catalysed by glycerol kinase: glpK (Maq22A_c11990).
- Acyl phosphate + sn-Glycerol 3-phosphate => 1-Acyl-sn-glycerol 3-phosphate. Acyl phosphate + sn-Glycerol 3-phosphate <=> 1-Acyl-sn-glycerol 3-phosphate + Orthophosphate (R12241, EC 2.3.1.275). Catalysed by acyl phosphate:glycerol-3-phosphate acyltransferase: Maq22A_1p34370.
- 1,2-Diacyl-sn-glycerol => 1,2-Diacyl-3-alpha-D-glucosyl-sn-glycerol. UDP-glucose + 1,2-Diacyl-sn-glycerol <=> UDP + 1,2-Diacyl-3-alpha-D-glucosyl-sn-glycerol (R10850, EC 2.4.1.337). Catalysed by 1,2-diacylglycerol 3-alpha-glucosyltransferase/glucuronosyltransferase: rfaG (Maq22A_c09225).
- Glycerone => Glycerone phosphate. ATP + Glycerone <=> ADP + Glycerone phosphate (R01011, EC 2.7.1.29). Catalysed by glycerone kinase: dak1 (Maq22A_c00710).
- D-Glyceraldehyde <=> D-Glycerate. D-Glyceraldehyde + NAD+ + H2O <=> D-Glycerate + NADH + H+ (R01752, EC 1.2.1.3). Catalysed by aldehyde dehydrogenase (NAD+): putA (Maq22A_c12590), putA (Maq22A_c12685), putA (Maq22A_c15750).
- D-Glycerate => 2-Phospho-D-glycerate. D-Glycerate + ATP <=> 2-Phospho-D-glycerate + ADP (R08572, EC 2.7.1.165). Catalysed by glycerate 2-kinase: gck (Maq22A_c06910).
- Acyl-[acyl-carrier protein] => Acyl phosphate. Acyl-[acyl-carrier protein] + Orthophosphate <=> Acyl phosphate + Acyl-carrier protein (R12240, EC 2.3.1.274). Catalysed by phosphate acyltransferase: plsX (Maq22A_c09085).

Other genes on the map:
- Maq22A_c00115: ceramide glucosyltransferase [K29114; EC 2.4.1.-]
